MapMan bin: DNA damage response > DNA damage sensing and signalling > DNA damage checkpoint activation
Species: Oryza brachyantha
Database: MapMan bin assignment (PLAZA 5.0)
Identifier: 14.1.3
Parent bin: DNA damage response > DNA damage sensing and signalling
Child terms with annotated genes: DNA damage response > DNA damage sensing and signalling > DNA damage checkpoint activation > ATR-ATRIP DNA damage sensor complex (2); DNA damage response > DNA damage sensing and signalling > DNA damage checkpoint activation > 9-1-1 DNA damage sensor complex (3); DNA damage response > DNA damage sensing and signalling > DNA damage checkpoint activation > 9-1-1 complex recruiting factor (RAD17) (1); DNA damage response > DNA damage sensing and signalling > DNA damage checkpoint activation > checkpoint activation factor (MEI1) (1)

DNA damage response > DNA damage sensing and signalling > DNA damage checkpoint activation > ATR-ATRIP DNA damage sensor complex (2):
OB02G12160, LOC102721939

DNA damage response > DNA damage sensing and signalling > DNA damage checkpoint activation > 9-1-1 DNA damage sensor complex (3):
LOC102717058, LOC102716787, LOC102708419

DNA damage response > DNA damage sensing and signalling > DNA damage checkpoint activation > 9-1-1 complex recruiting factor (RAD17) (1):
LOC102699940

DNA damage response > DNA damage sensing and signalling > DNA damage checkpoint activation > checkpoint activation factor (MEI1) (1):
LOC102703253
